atrazine degradation I (aerobic) in Roseitalea porphyridii
Subsystem of Roseitalea-porphyridii (paromita98/RECONSTRUCTION-OF-GENOME-SCALE-METABOLIC-MODEL), a genome-scale metabolic model of Roseitalea porphyridii. It holds 5 reactions and 1 gene.

1. Atrazine chlorohydrolase, EC 3.8.1.8
   H2O + Atrazine <=> H+ + Cl- + Hydroxyatrazine  (cytosol)

2. 4-(ethylamino)-2-hydroxy-6-(isopropylamino)-1,3,5-triazine ethylaminohydrolase, EC 3.5.4.43
   H2O + 2-Chloro-4-hydroxy-6-amino-1,3,5-triazine <=> H+ + Cl- + Ammelide  (cytosol)
   Genes: NZ_CP036532_1_3066597_3065452

3. N-isopropylammelide isopropylaminohydrolase, EC 3.5.4.42
   H2O + H+ + Ammelide <=> NH3 + Cyanuric acid  (cytosol)

4. N-Isopropylammelide isopropylaminohydrolase, EC 3.5.4.42
   H2O + H+ + N-Isopropylammelide <=> Cyanuric acid + 2-Propanamine  (cytosol)

5. 4-(Ethylamino)-2-hydroxy-6-(isopropylamino)-1,3,5-triazine ethylaminohydrolase, EC 3.5.4.43
   H2O + H+ + Hydroxyatrazine <=> Ethylamine + N-Isopropylammelide  (cytosol)
   Genes: NZ_CP036532_1_3066597_3065452